DUMP biosynthesis in Elstera cyanobacteriorum

Class: Pyrimidine metabolism. Proteins placed by automatic annotation (unreviewed entries).

Sub-pathway: dUMP from dCTP (dUTP route)
Step 1 of 2: dCTP deaminase (EC 3.5.4.13). Genes: dcd (CHR90_11545, A0A255XPG1)
  dCTP + H2O + H(+) = dUTP + NH4(+) [RHEA:22680]
Step 2 of 2: dUTP diphosphatase (EC 3.6.1.23). Genes: dut (CHR90_14960, A0A255XLX2)
  dUTP + H2O = dUMP + diphosphate + H(+) [RHEA:10248]
